aerobic respiration I (cytochrome c)

Organism: Sorghum bicolor
Source: SorghumBicolorCyc table of 20230103 (computationally predicted pathway/genome database)

Reactions in order:
1. 5 H+ [in] + NADH [in] + a ubiquinone <=> 4 H+ [out] + NAD+ [in] + a ubiquinol (EC 7.1.1.2; NADH-DEHYDROG-A-RXN; location: inner membrane (sensu Gram-negative Bacteria))
   enzyme: NADH:ubiquinone oxidoreductase (H+-transporting), encoded by Sobic.010G201266, Sobic.010G098800, Sobic.003G170300, Sobic.003G172966, Sobic.003G296800, Sobic.003G429200, Sobic.003G173032, Sobic.003G168300, Sobic.003G416200, Sobic.003G322300, Sobic.003G429300, Sobic.003G135600, Sobic.003G286200, Sobic.003G429000, Sobic.003G279200, Sobic.003G173200, Sobic.009G176000, Sobic.009G209400, Sobic.009G095720, Sobic.009G191400, Sobic.005G031000, Sobic.K032350, Sobic.004G166400, Sobic.004G344800, Sobic.004G249200, Sobic.004G155100, Sobic.007G211500, Sobic.007G172300, Sobic.007G134900, Sobic.007G168400, Sobic.007G133500, Sobic.001G286200, Sobic.001G164350, Sobic.001G282500, Sobic.001G473400, Sobic.001G519000, Sobic.001G073600, Sobic.001G134200, Sobic.001G115700, Sobic.001G230050, Sobic.001G251750, Sobic.001G392800, Sobic.K031300, Sobic.002G149550, Sobic.002G254500, Sobic.002G396700, Sobic.002G246200, Sobic.002G308300, Sobic.002G356400, Sobic.002G395000
2. a ubiquinol + 2 oxidized c-type cytochrome [out] => 2 H+ [out] + a ubiquinone + 2 reduced c-type cytochrome [out] (EC 7.1.1.8; 1.10.2.2-RXN)
   enzyme: ubiquinol-cytochrome C oxidoreductase, encoded by Sobic.003G274800, Sobic.003G168600, Sobic.004G342100, Sobic.007G171500, Sobic.001G458800
   enzyme: quinol--cytochrome-c reductase, encoded by Sobic.002G342600, Sobic.006G058900, Sobic.004G159000, Sobic.003G440600, Sobic.003G034900
3. dioxygen [in] + 8 H+ [in] + 4 reduced c-type cytochrome [out] => 4 H+ [out] + 2 H2O [in] + 4 oxidized c-type cytochrome [out] (EC 7.1.1.9; CYTOCHROME-C-OXIDASE-RXN)
   enzyme: cytochrome c oxidase, encoded by Sobic.010G032300, Sobic.010G085000, Sobic.010G091500, Sobic.010G134600, Sobic.010G189200, Sobic.010G088200, Sobic.010G138700, Sobic.010G258600, Sobic.010G011800, Sobic.010G115400, Sobic.010G197400, Sobic.010G255800, Sobic.010G067000, Sobic.010G190900, Sobic.010G232700, Sobic.010G092801, Sobic.010G028700, Sobic.010G097700, Sobic.010G181000, Sobic.010G032600, Sobic.010G256000, Sobic.010G066900, Sobic.010G153600, Sobic.010G227000, Sobic.010G244400, Sobic.010G250500, Sobic.010G015700, Sobic.003G420000, Sobic.003G350000, Sobic.003G183900, Sobic.003G142400, Sobic.003G306800, Sobic.003G336400, Sobic.003G399900, Sobic.003G356100, Sobic.003G433600, Sobic.003G109000, Sobic.003G128000, Sobic.003G236150, Sobic.003G337200, Sobic.003G119100, Sobic.003G182501, Sobic.003G276800, Sobic.003G299200, Sobic.003G325900, Sobic.003G333200, Sobic.003G419800, Sobic.003G289500, Sobic.003G030100, Sobic.003G203100, Sobic.003G137300, Sobic.003G239000, Sobic.003G399100, Sobic.003G277100, Sobic.003G334200, Sobic.003G398900, Sobic.003G202700, Sobic.003G223000, Sobic.003G237100, Sobic.003G047400, Sobic.003G014700, Sobic.003G218400, Sobic.003G377200, Sobic.003G380100, Sobic.009G013800, Sobic.009G042500, Sobic.009G079400, Sobic.009G241200, Sobic.009G134400, Sobic.009G155400, Sobic.009G210800, Sobic.009G136200, Sobic.009G140400, Sobic.009G054200, Sobic.009G116400, Sobic.009G205000, Sobic.009G245600, Sobic.009G211100, Sobic.009G238700, Sobic.009G250700, Sobic.009G251600, Sobic.009G254200, Sobic.005G008400, Sobic.005G017100, Sobic.005G081000, Sobic.005G212201, Sobic.005G020000, Sobic.005G110550, Sobic.005G110400, Sobic.005G210700, Sobic.005G168300, Sobic.005G044900, Sobic.008G088812, Sobic.008G099900, Sobic.008G009000, Sobic.008G009500, Sobic.008G066900, Sobic.008G028400, Sobic.008G047100, Sobic.008G163400, Sobic.008G179000, Sobic.008G147400, Sobic.008G170600, Sobic.008G149200, Sobic.008G041000, Sobic.008G100400, Sobic.008G082800, Sobic.008G009300, Sobic.008G072300, Sobic.004G025100, Sobic.008G031200, Sobic.004G053100, Sobic.004G312000, Sobic.004G141600, Sobic.004G303466, Sobic.004G291100, Sobic.004G272600, Sobic.004G290400, Sobic.004G027700, Sobic.004G199400, Sobic.004G217900, Sobic.004G346200, Sobic.004G174800, Sobic.004G241000, Sobic.004G266300, Sobic.004G051600, Sobic.004G164100, Sobic.004G356600, Sobic.004G250100, Sobic.004G282000, Sobic.004G255300, Sobic.004G176500, Sobic.007G179600, Sobic.007G182600, Sobic.007G201400, Sobic.007G069101, Sobic.007G216401, Sobic.007G226400, Sobic.007G006800, Sobic.007G137800, Sobic.007G015300, Sobic.007G039856, Sobic.007G091500, Sobic.007G030000, Sobic.001G312700, Sobic.007G033900, Sobic.007G208400, Sobic.001G509600, Sobic.001G001200, Sobic.001G219700, Sobic.001G094600, Sobic.001G016300, Sobic.001G052100, Sobic.001G256400, Sobic.001G520700, Sobic.001G025800, Sobic.001G058400, Sobic.001G212200, Sobic.001G423200, Sobic.001G003900, Sobic.001G332700, Sobic.001G016100, Sobic.001G161100, Sobic.001G010000, Sobic.001G444200, Sobic.001G412200, Sobic.001G149100, Sobic.001G513000, Sobic.001G151300, Sobic.001G292800, Sobic.001G399800, Sobic.001G436600, Sobic.001G440300, Sobic.001G009400, Sobic.001G392100, Sobic.001G478900, Sobic.001G117600, Sobic.001G282300, Sobic.001G069300, Sobic.001G491500, Sobic.001G033600, Sobic.001G347100, Sobic.001G509700, Sobic.001G072900, Sobic.001G490700, Sobic.006G262800, Sobic.006G149500, Sobic.006G153300, Sobic.006G266000, Sobic.006G073600, Sobic.006G109400, Sobic.006G146400, Sobic.006G192600, Sobic.006G122100, Sobic.006G146900, Sobic.006G272300, Sobic.006G085900, Sobic.006G114300, Sobic.006G061000, Sobic.006G204600, Sobic.006G275900, Sobic.006G085800, Sobic.006G089900, Sobic.006G069100, Sobic.006G128600, Sobic.006G273900, Sobic.002G235600, Sobic.002G098600, Sobic.002G120200, Sobic.002G358900, Sobic.002G111700, Sobic.002G172500, Sobic.002G251800, Sobic.002G385200, Sobic.002G240900, Sobic.002G389200, Sobic.002G042900, Sobic.002G384800, Sobic.002G198801, Sobic.002G034400, Sobic.002G198100, Sobic.002G292300, Sobic.002G084400, Sobic.002G403500, Sobic.002G007000, Sobic.002G167400, Sobic.002G267600, Sobic.002G411700, Sobic.002G110400, Sobic.002G200500, Sobic.002G048200, Sobic.002G065200, Sobic.002G390200
4. a ubiquinone + succinate [in] => a ubiquinol + fumarate [in] (EC 1.3.5.1; SUCCINATE-DEHYDROGENASE-UBIQUINONE-RXN; location: inner membrane (sensu Gram-negative Bacteria))
   enzyme: succinate dehydrogenase, encoded by Sobic.002G149000, Sobic.002G028700, Sobic.002G185100, Sobic.001G206700, Sobic.001G072000, Sobic.007G023400, Sobic.010G015200, Sobic.010G031000

Genes (301): Sobic.010G201266, Sobic.010G098800, Sobic.003G170300, Sobic.003G172966, Sobic.003G296800, Sobic.003G429200, Sobic.003G173032, Sobic.003G168300, Sobic.003G416200, Sobic.003G322300, Sobic.003G429300, Sobic.003G135600, Sobic.003G286200, Sobic.003G429000, Sobic.003G279200, Sobic.003G173200, Sobic.009G176000, Sobic.009G209400, Sobic.009G095720, Sobic.009G191400, Sobic.005G031000, Sobic.K032350, Sobic.004G166400, Sobic.004G344800, Sobic.004G249200, Sobic.004G155100, Sobic.007G211500, Sobic.007G172300, Sobic.007G134900, Sobic.007G168400, Sobic.007G133500, Sobic.001G286200, Sobic.001G164350, Sobic.001G282500, Sobic.001G473400, Sobic.001G519000, Sobic.001G073600, Sobic.001G134200, Sobic.001G115700, Sobic.001G230050, Sobic.001G251750, Sobic.001G392800, Sobic.K031300, Sobic.002G149550, Sobic.002G254500, Sobic.002G396700, Sobic.002G246200, Sobic.002G308300, Sobic.002G356400, Sobic.002G395000, Sobic.003G274800, Sobic.003G168600, Sobic.004G342100, Sobic.007G171500, Sobic.001G458800, Sobic.002G342600, Sobic.006G058900, Sobic.004G159000, Sobic.003G440600, Sobic.003G034900, Sobic.010G032300, Sobic.010G085000, Sobic.010G091500, Sobic.010G134600, Sobic.010G189200, Sobic.010G088200, Sobic.010G138700, Sobic.010G258600, Sobic.010G011800, Sobic.010G115400, Sobic.010G197400, Sobic.010G255800, Sobic.010G067000, Sobic.010G190900, Sobic.010G232700, Sobic.010G092801, Sobic.010G028700, Sobic.010G097700, Sobic.010G181000, Sobic.010G032600, Sobic.010G256000, Sobic.010G066900, Sobic.010G153600, Sobic.010G227000, Sobic.010G244400, Sobic.010G250500, Sobic.010G015700, Sobic.003G420000, Sobic.003G350000, Sobic.003G183900, Sobic.003G142400, Sobic.003G306800, Sobic.003G336400, Sobic.003G399900, Sobic.003G356100, Sobic.003G433600, Sobic.003G109000, Sobic.003G128000, Sobic.003G236150, Sobic.003G337200, Sobic.003G119100, Sobic.003G182501, Sobic.003G276800, Sobic.003G299200, Sobic.003G325900, Sobic.003G333200, Sobic.003G419800, Sobic.003G289500, Sobic.003G030100, Sobic.003G203100, Sobic.003G137300, Sobic.003G239000, Sobic.003G399100, Sobic.003G277100, Sobic.003G334200, Sobic.003G398900, Sobic.003G202700, Sobic.003G223000, Sobic.003G237100, Sobic.003G047400, Sobic.003G014700, Sobic.003G218400, Sobic.003G377200, Sobic.003G380100, Sobic.009G013800, Sobic.009G042500, Sobic.009G079400, Sobic.009G241200, Sobic.009G134400, Sobic.009G155400, Sobic.009G210800, Sobic.009G136200, Sobic.009G140400, Sobic.009G054200, Sobic.009G116400, Sobic.009G205000, Sobic.009G245600, Sobic.009G211100, Sobic.009G238700, Sobic.009G250700, Sobic.009G251600, Sobic.009G254200, Sobic.005G008400, Sobic.005G017100, Sobic.005G081000, Sobic.005G212201, Sobic.005G020000, Sobic.005G110550, Sobic.005G110400, Sobic.005G210700, Sobic.005G168300, Sobic.005G044900, Sobic.008G088812, Sobic.008G099900, Sobic.008G009000, Sobic.008G009500, Sobic.008G066900, Sobic.008G028400, Sobic.008G047100, Sobic.008G163400, Sobic.008G179000, Sobic.008G147400, Sobic.008G170600, Sobic.008G149200, Sobic.008G041000, Sobic.008G100400, Sobic.008G082800, Sobic.008G009300, Sobic.008G072300, Sobic.004G025100, Sobic.008G031200, Sobic.004G053100, Sobic.004G312000, Sobic.004G141600, Sobic.004G303466, Sobic.004G291100, Sobic.004G272600, Sobic.004G290400, Sobic.004G027700, Sobic.004G199400, Sobic.004G217900, Sobic.004G346200, Sobic.004G174800, Sobic.004G241000, Sobic.004G266300, Sobic.004G051600, Sobic.004G164100, Sobic.004G356600, Sobic.004G250100, Sobic.004G282000, Sobic.004G255300, Sobic.004G176500, Sobic.007G179600, Sobic.007G182600, Sobic.007G201400, Sobic.007G069101, Sobic.007G216401, Sobic.007G226400, Sobic.007G006800, Sobic.007G137800, Sobic.007G015300, Sobic.007G039856, Sobic.007G091500, Sobic.007G030000, Sobic.001G312700, Sobic.007G033900, Sobic.007G208400, Sobic.001G509600, Sobic.001G001200, Sobic.001G219700, Sobic.001G094600, Sobic.001G016300, Sobic.001G052100, Sobic.001G256400, Sobic.001G520700, Sobic.001G025800, Sobic.001G058400, Sobic.001G212200, Sobic.001G423200, Sobic.001G003900, Sobic.001G332700, Sobic.001G016100, Sobic.001G161100, Sobic.001G010000, Sobic.001G444200, Sobic.001G412200, Sobic.001G149100, Sobic.001G513000, Sobic.001G151300, Sobic.001G292800, Sobic.001G399800, Sobic.001G436600, Sobic.001G440300, Sobic.001G009400, Sobic.001G392100, Sobic.001G478900, Sobic.001G117600, Sobic.001G282300, Sobic.001G069300, Sobic.001G491500, Sobic.001G033600, Sobic.001G347100, Sobic.001G509700, Sobic.001G072900, Sobic.001G490700, Sobic.006G262800, Sobic.006G149500, Sobic.006G153300, Sobic.006G266000, Sobic.006G073600, Sobic.006G109400, Sobic.006G146400, Sobic.006G192600, Sobic.006G122100, Sobic.006G146900, Sobic.006G272300, Sobic.006G085900, Sobic.006G114300, Sobic.006G061000, Sobic.006G204600, Sobic.006G275900, Sobic.006G085800, Sobic.006G089900, Sobic.006G069100, Sobic.006G128600, Sobic.006G273900, Sobic.002G235600, Sobic.002G098600, Sobic.002G120200, Sobic.002G358900, Sobic.002G111700, Sobic.002G172500, Sobic.002G251800, Sobic.002G385200, Sobic.002G240900, Sobic.002G389200, Sobic.002G042900, Sobic.002G384800, Sobic.002G198801, Sobic.002G034400, Sobic.002G198100, Sobic.002G292300, Sobic.002G084400, Sobic.002G403500, Sobic.002G007000, Sobic.002G167400, Sobic.002G267600, Sobic.002G411700, Sobic.002G110400, Sobic.002G200500, Sobic.002G048200, Sobic.002G065200, Sobic.002G390200, Sobic.002G149000, Sobic.002G028700, Sobic.002G185100, Sobic.001G206700, Sobic.001G072000, Sobic.007G023400, Sobic.010G015200, Sobic.010G031000

Identifier: PWY-3781
Pathway class: Aerobic Respiration; Electron Transfer Chains
Evidence in the reference record: computational

Summary (from the reference record of this pathway):
NADH and FADH2 are formed in the glycolytic and TCA cycles. Each of these energy-rich molecules has a pair of electrons with high transfer potential. The free energy liberated during transfer of those electrons can be used for synthesizing ATP. This electron transfer is performed by a series of four large electron carriers complexes also known as complex I-IV (electron transport chain or respiratory chain), present in the inner mitochondrial membrane. These complexes facilitate the passage of electrons from lower to higher redox potentials. Of those complexes, complex I and II are involved in the oxidation of NADH and FADH2. The flow of electrons resulting from this oxidation causes protons to be pumped from the matrix side to the intermembrane space. This flow generates a proton-motive force composed of a pH gradient and a membrane potential. Those protons flow back into the matrix through various routes. Particularly, protons flow back through the ATP-synthesizing complex embedded in the mitochondrial membrane leading to the synthesis of ATP. Aerobic respiration combines the transport of electrons resulting from the oxidation of NADH and FADH2, paralleled with the creation of a proton gradient and accompanying membrane potential, leading to the synthesis of ATP.
